Target: Ncdn
Organism: Rattus norvegicus (translated from human by orthology)
Evidence: text mining, prediction, high-throughput screens or automatic expansion of pathway diagrams; not curated as such by hand
Identifier: O35095
Protein name: Neurochondrin

Text-mined or predicted regulation:
- Transcription factors without a cited paper, each regulates transcription of Ncdn: A0A8I5ZMQ8, Ets1, Hnf4a, Tfap2c [PAZAR, DoRothEA confidence D]; Egr1, Fos [ENCODE-proximal, PAZAR, DoRothEA confidence D]; Irf3 [ReMap, DoRothEA confidence D]; Nfya, Sp1, Yy1 [ENCODE-proximal]